One subsystem of AGORA2 Pseudoramibacter alactolyticus ATCC 23263, a genome-scale metabolic model of Pseudoramibacter alactolyticus ATCC 23263, version 2.01: 114 reactions and 105 genes.
Reactions are grouped by the subsystem they have in other AGORA2 strains.

- ATP + Water => ADP + proton + hydrogenphosphate in the cytoplasm. Demand for ATP, Cytosolic, no gene assigned.
- => DNA replication in the cytoplasm. DNA replication, encoded by g.3589.peg.853 and unknown genes and g.3589.peg.518 and g.3589.peg.1879 and g.3589.peg.78 and g.3589.peg.1218 and g.3589.peg.1095 and g.3589.peg.968 and g.3589.peg.822 and g.3589.peg.311 and g.3589.peg.1254 and g.3589.peg.1233 and unknown gene and g.3589.peg.1529 and g.3589.peg.714 and g.3589.peg.767 and g.3589.peg.519 and unknown gene and (g.3589.peg.1224 or g.3589.peg.1245) and unknown gene and g.3589.peg.1554.
- => Protein biosynthesis in the cytoplasm. Protein biosynthesis, encoded by g.3589.peg.2008 and g.3589.peg.2497 and g.3589.peg.108 and unknown gene and g.3589.peg.756 and g.3589.peg.1769 and g.3589.peg.942 and g.3589.peg.1469 and g.3589.peg.2348 and g.3589.peg.1273 and g.3589.peg.549 and g.3589.peg.2354 and g.3589.peg.950 and g.3589.peg.2092 and g.3589.peg.2031 and g.3589.peg.2339 and g.3589.peg.2024 and (g.3589.peg.1948 or g.3589.peg.2229) and g.3589.peg.741 and g.3589.peg.2282 and g.3589.peg.2215 and g.3589.peg.285 and g.3589.peg.2158 and g.3589.peg.1310 and g.3589.peg.2416 and unknown gene and g.3589.peg.2108 and g.3589.peg.1601 and g.3589.peg.2347 and g.3589.peg.753 and g.3589.peg.2492 and g.3589.peg.2222 and g.3589.peg.2094 and g.3589.peg.2371 and g.3589.peg.1756 and g.3589.peg.2469 and g.3589.peg.2050 and g.3589.peg.1887 and g.3589.peg.2129 and g.3589.peg.324 and g.3589.peg.1885 and g.3589.peg.2430 and g.3589.peg.2162 and g.3589.peg.94 and g.3589.peg.1421 and g.3589.peg.1033 and g.3589.peg.172 and g.3589.peg.28 and g.3589.peg.1753 and unknown gene and g.3589.peg.1673 and g.3589.peg.665 and unknown gene and g.3589.peg.2325 and g.3589.peg.2277 and g.3589.peg.447 and g.3589.peg.2226 and g.3589.peg.461 and g.3589.peg.2028 and g.3589.peg.1933 and g.3589.peg.2003 and g.3589.peg.2487 and g.3589.peg.2138 and g.3589.peg.842 and g.3589.peg.1055 and g.3589.peg.528 and g.3589.peg.824 and g.3589.peg.1600 and g.3589.peg.2266 and unknown gene and g.3589.peg.2490 and g.3589.peg.889 and g.3589.peg.2340 and g.3589.peg.1683 and g.3589.peg.2156 and g.3589.peg.743 and g.3589.peg.2421.
- => RNA transcription in the cytoplasm. RNA transcription, encoded by g.3589.peg.2422 and g.3589.peg.989 and (g.3589.peg.1246 or g.3589.peg.632) and g.3589.peg.862 and g.3589.peg.1870 and g.3589.peg.2298 and g.3589.peg.1147 and g.3589.peg.2030 and g.3589.peg.1763 and g.3589.peg.38 and g.3589.peg.602 and unknown gene and (g.3589.peg.1292 or g.3589.peg.1030).
Boundary reactions, cytoplasm, leaves the system: 5-Methylthio-D-ribose; S-Adenosyl-4-methylthio-2-oxobutanoate; Sodium; Biotin; 5-Deoxyadenosine; L-homocysteine; teichuronic acid (GlcA + GalNac, 45 repeating unit).
Boundary reactions, cytoplasm, both ways: 4,5-dihydroxy-2,3-pentanedione; Produced biomass; Peptidoglycan polymer (n-1 subunits); Sulfur.
Boundary reactions, extracellular, both ways: 2-Dehydro-3-deoxy-D-gluconate; 2-Demethylmenaquinone 8; (3,4-dihydroxyphenyl)acetate; 3-Hydroxyphenylacetate; 3-methyl-2-oxopentanoate; 4-Amino-5-hydroxymethyl-2-methylpyrimidine; 5-Fluorouracil; Acetate; Acetaldehyde; N-acetyl-D-glucosamine; Adenosylcobalamin; L-alanine; Arbutin; Arsenobetaine; L-asparagine; Biotin; Butyrate; calcium(2+); Cob(I)alamin; Cob(II)alamin; Cadmium; cellobiose; L-cysteinylglycine; Chloride; Carbon dioxide; Co2+; chromate; crotonobetaine; Cu2+; 5,6-Dihydro-5-fluorouracil; Ethanolamine; Ethanol; Fe2+; Fe3+; Folate; Formate; D-Fructose; galactitol; D-Glucosamine; gamma-butyrobetaine; D-glucose; L-glutamine; L-glutamate; glycine betaine; Glycerol; Guanine; proton; Hydrogen; Water; Hg2+; L-histidine; Hypoxanthine; L-isoleucine; Isocaproate; potassium; L-lactate; L-leucine; Maltose; D-Mannose; D-Methionine; L-methionine; L-Methionine Sulfoxide; magnesium; Mn2+; D-Mannitol; Menaquinone 8; Sodium; Nicotinate; Ammonium; Nitrite; O2; octadecanoate (n-C18:0); Lead; L-phenylalanine; Protoheme; hydrogenphosphate; Pimelate; (R)-Pantothenate; L-proline; Pyridoxamine; Pyridoxal; Pyridoxine; Ubiquinone-8; D-ribose; Riboflavin; Salicin; D-glucitol; L-serine; Siroheme; sulfate; Spermidine; Succinate; Sucrose; Thiamin; Thymidine; Trehalose; L-valine; aldehydo-D-xylose; Zinc.

Subsystem: Exchange/demand reaction